Organism: Beta vulgaris
Source: MapMan bin assignment (PLAZA 5.0)

Genes assigned to this bin (2):
- EL10Ac5g12786
- EL10Ac5g12787

MapMan bin: Redox homeostasis > glutathione-based redox regulation > glutathione S-transferase activities > class theta glutathione S-transferase
Identifier: 10.3.3.2
Parent bin: Redox homeostasis > glutathione-based redox regulation > glutathione S-transferase activities
